# Fatty acid biosynthesis - Corynebacterium heidelbergense
KEGG pathway chei00061
Organism: Corynebacterium heidelbergense (Prokaryotes > Bacteria > Actinomycetota > Corynebacterium)
Genes are placed on KEGG's reference pathway by orthology. The organism may not use every step.
Class: Metabolism > Lipid metabolism

Reactions:
  Acetoacetyl-[acp] <=> (3R)-3-Hydroxybutanoyl-[acyl-carrier protein]. (3R)-3-Hydroxybutanoyl-[acyl-carrier protein] + NADP+ <=> Acetoacetyl-[acp] + NADPH + H+ (R04533, EC 1.1.1.100). Catalysed by 3-oxoacyl-[acyl-carrier protein] reductase: fabG2 (CHEID_04420).
  3-Oxohexanoyl-[acp] <=> (3R)-3-Hydroxyhexanoyl-[acyl-carrier protein]. (3R)-3-Hydroxyhexanoyl-[acyl-carrier protein] + NADP+ <=> 3-Oxohexanoyl-[acp] + NADPH + H+ (R04953, EC 1.1.1.100). Catalysed by 3-oxoacyl-[acyl-carrier protein] reductase: fabG2.
  3-Oxooctanoyl-[acp] <=> (3R)-3-Hydroxyoctanoyl-[acyl-carrier protein]. (3R)-3-Hydroxyoctanoyl-[acyl-carrier protein] + NADP+ <=> 3-Oxooctanoyl-[acp] + NADPH + H+ (R04536, EC 1.1.1.100). Catalysed by 3-oxoacyl-[acyl-carrier protein] reductase: fabG2.
  3-Oxodecanoyl-[acp] <=> (3R)-3-Hydroxydecanoyl-[acyl-carrier protein]. (3R)-3-Hydroxydecanoyl-[acyl-carrier protein] + NADP+ <=> 3-Oxodecanoyl-[acp] + NADPH (R04534, EC 1.1.1.100). Catalysed by 3-oxoacyl-[acyl-carrier protein] reductase: fabG2.
  3-Oxododecanoyl-[acp] <=> (3R)-3-Hydroxydodecanoyl-[acyl-carrier protein]. (3R)-3-Hydroxydodecanoyl-[acyl-carrier protein] + NADP+ <=> 3-Oxododecanoyl-[acp] + NADPH + H+ (R04964, EC 1.1.1.100). Catalysed by 3-oxoacyl-[acyl-carrier protein] reductase: fabG2.
  3-Oxotetradecanoyl-[acp] <=> (3R)-3-Hydroxytetradecanoyl-[acyl-carrier protein]. (3R)-3-Hydroxytetradecanoyl-[acyl-carrier protein] + NADP+ <=> 3-Oxotetradecanoyl-[acp] + NADPH + H+ (R04566, EC 1.1.1.100). Catalysed by 3-oxoacyl-[acyl-carrier protein] reductase: fabG2.
  3-Oxohexadecanoyl-[acp] <=> (3R)-3-Hydroxypalmitoyl-[acyl-carrier protein]. (3R)-3-Hydroxypalmitoyl-[acyl-carrier protein] + NADP+ <=> 3-Oxohexadecanoyl-[acp] + NADPH + H+ (R04543, EC 1.1.1.100). Catalysed by 3-oxoacyl-[acyl-carrier protein] reductase: fabG2.
  Acetyl-CoA <=> Malonyl-CoA. ATP + Acetyl-CoA + HCO3- <=> ADP + Orthophosphate + Malonyl-CoA (R00742, EC 6.4.1.2). Catalysed by acetyl-CoA/propionyl-CoA/long-chain acyl-CoA carboxylase, biotin carboxylase, biotin carboxyl carrier protein: accC (CHEID_08500).
  Hexadecanoic acid => Palmitoyl-CoA. ATP + Hexadecanoic acid + CoA <=> AMP + Palmitoyl-CoA + Diphosphate (R01280, EC 6.2.1.3). Catalysed by long-chain-fatty-acid---CoA ligase: CHEID_03495, fadD1 (CHEID_09440), fadD2 (CHEID_10440).
  3-Oxoacyl-[acyl-carrier protein] <=> (3R)-3-Hydroxyacyl-[acyl-carrier protein]. (3R)-3-Hydroxyacyl-[acyl-carrier protein] + NADP+ <=> 3-Oxoacyl-[acyl-carrier protein] + NADPH + H+ (R02767, EC 1.1.1.100). Catalysed by 3-oxoacyl-[acyl-carrier protein] reductase: fabG2.
  3-Oxostearoyl-[acp] <=> (3R)-3-Hydroxyoctadecanoyl-[acyl-carrier protein]. 3-Oxostearoyl-[acp] + NADPH + H+ <=> (3R)-3-Hydroxyoctadecanoyl-[acyl-carrier protein] + NADP+ (R07763, EC 1.1.1.100). Catalysed by 3-oxoacyl-[acyl-carrier protein] reductase: fabG2.
  Long-chain fatty acid => Long-chain acyl-CoA. ATP + Long-chain fatty acid + CoA <=> AMP + Diphosphate + Long-chain acyl-CoA (R00390, EC 6.2.1.3). Catalysed by long-chain-fatty-acid---CoA ligase: CHEID_03495, fadD1, fadD2.

Modules complete in this genome:
  beta-Oxidation, acyl-CoA synthesis (M00086)
